A KEGG organism pathway
Organism: Scyliorhinus torazame (cloudy catshark) (Eukaryotes > Animals > other Vertebrates > Cartilaginous fishes)
Genes are placed on KEGG's reference pathway by orthology. The organism may not use every step.
Only part of this genome's gene assignments is listed here.

Reaction sequence 1
Step 1: L-Glutamate => L-Glutamyl 5-phosphate. ATP + L-Glutamate <=> ADP + L-Glutamyl 5-phosphate (R00239, EC 2.7.2.11). Catalysed by delta-1-pyrroline-5-carboxylate synthetase: aldh18a1 (140393384).
Step 2: L-Glutamyl 5-phosphate => L-Glutamate 5-semialdehyde. L-Glutamate 5-semialdehyde + Orthophosphate + NADP+ <=> L-Glutamyl 5-phosphate + NADPH + H+ (R03313, EC 1.2.1.41). Catalysed by delta-1-pyrroline-5-carboxylate synthetase: aldh18a1.
Step 3: L-Glutamate 5-semialdehyde <=> (S)-1-Pyrroline-5-carboxylate. L-Glutamate 5-semialdehyde <=> (S)-1-Pyrroline-5-carboxylate + H2O (R03314). Non-enzymatic.
Step 4: (S)-1-Pyrroline-5-carboxylate <=> L-Proline. L-Proline + NADP+ <=> (S)-1-Pyrroline-5-carboxylate + NADPH + H+ (R01251, EC 1.5.1.2). Catalysed by pyrroline-5-carboxylate reductase: 140395633.

Further reactions
  S-Adenosyl-L-methionine => S-Adenosylmethioninamine. S-Adenosyl-L-methionine + H+ <=> S-Adenosylmethioninamine + CO2 (R00178, EC 4.1.1.50). Catalysed by S-adenosylmethionine decarboxylase: amd1 (140411042).
  N4-Acetylaminobutanal => 4-Acetamidobutanoate. N4-Acetylaminobutanal + NAD+ + H2O <=> 4-Acetamidobutanoate + NADH + H+ (R05050, EC 1.2.1.3). Catalysed by aldehyde dehydrogenase (NAD+): aldh16a1 (140403981); aldehyde dehydrogenase family 7 member A1: aldh7a1 (140429497).
  Creatine => Phosphocreatine. ATP + Creatine <=> ADP + Phosphocreatine (R01881, EC 2.7.3.2). Catalysed by creatine kinase: ckba (140402432), 140404341.
  (S)-1-Pyrroline-5-carboxylate <=> L-Proline. L-Proline + NAD+ <=> (S)-1-Pyrroline-5-carboxylate + NADH + H+ (R01248, EC 1.5.1.2). Catalysed by pyrroline-5-carboxylate reductase: 140395633.
  L-Arginine => N(omega)-Hydroxyarginine. L-Arginine + Oxygen + NADPH + H+ <=> N(omega)-Hydroxyarginine + NADP+ + H2O (R00558, EC 1.14.13.39). Catalysed by nitric-oxide synthase, brain: nos1 (140408939).
  N(omega)-Hydroxyarginine => Nitric oxide. NADPH + 2 N(omega)-Hydroxyarginine + 2 Oxygen + H+ <=> NADP+ + 2 Nitric oxide + 2 L-Citrulline + 2 H2O (R00111, EC 1.14.13.39). Catalysed by nitric-oxide synthase, brain: nos1.
  4-Aminobutyraldehyde => 4-Aminobutanoate. 4-Aminobutyraldehyde + NADP+ + H2O <=> 4-Aminobutanoate + NADPH + H+ (R01986, EC 1.2.1.3). Catalysed by aldehyde dehydrogenase (NAD+): aldh16a1; aldehyde dehydrogenase family 7 member A1: aldh7a1.
  4-Aminobutyraldehyde => 4-Aminobutanoate. 4-Aminobutyraldehyde + NAD+ + H2O <=> 4-Aminobutanoate + NADH + H+ (R02549, EC 1.2.1.3). Catalysed by aldehyde dehydrogenase (NAD+): aldh16a1; aldehyde dehydrogenase family 7 member A1: aldh7a1.
  L-1-Pyrroline-3-hydroxy-5-carboxylate => Hydroxyproline. Hydroxyproline + NAD+ <=> L-1-Pyrroline-3-hydroxy-5-carboxylate + NADH + H+ (R03291, EC 1.5.1.2). Catalysed by pyrroline-5-carboxylate reductase: 140395633.
  L-1-Pyrroline-3-hydroxy-5-carboxylate => Hydroxyproline. Hydroxyproline + NADP+ <=> L-1-Pyrroline-3-hydroxy-5-carboxylate + NADPH + H+ (R03293, EC 1.5.1.2). Catalysed by pyrroline-5-carboxylate reductase: 140395633.
  L-erythro-4-Hydroxyglutamate => (4R)-4-Hydroxy-2-oxoglutarate. L-erythro-4-Hydroxyglutamate + 2-Oxoglutarate <=> (4R)-4-Hydroxy-2-oxoglutarate + L-Glutamate (R05052, EC 2.6.1.1). Catalysed by aspartate aminotransferase, mitochondrial: 140430872.

The pathway described above: Arginine and proline metabolism - Scyliorhinus torazame (cloudy catshark)
KEGG pathway stoz00330
Class: Metabolism > Amino acid metabolism

Modules complete in this genome
  Creatine pathway (M00047)
  Proline biosynthesis, glutamate => proline (M00015)
